Indole alkaloid biosynthesis - Phragmites australis (common reed)
KEGG pathway paua00901
Organism: Phragmites australis (common reed) (Eukaryotes > Plants > Monocots > Grass family)
Projected from a reference pathway through KEGG orthologs, so not all of it need apply to this organism.
Class: Metabolism > Biosynthesis of other secondary metabolites

Reactions:
- Vindoline + Catharanthine <=> 3',4'-Anhydrovinblastine (R05858). Catalysed by peroxidase PRX1: 133909656.
- L-Tryptophan => Tryptamine. L-Tryptophan <=> Tryptamine + CO2 (R00685, EC 4.1.1.105, 4.1.1.28). Catalysed by aromatic-L-amino-acid/L-tryptophan decarboxylase: 133892696, 133894899, 133898263, 133898280, 133898306, 133898310, 133898311, 133898403, 133898413, 133899087, 133899283, 133904103.
